Organism: Gallus gallus

Ligands in cell-cell communication lists:
POSTN: listed by ConnectomeDB2025; inferred from the human pair; PMID 36325910
RELN (Reelin (Fragment)): listed by ConnectomeDB2025; inferred from the human pair; PMID 36325910
TGFBI: listed by ConnectomeDB2025; inferred from the human pair; PMID 36325910
VWF: listed by ConnectomeDB2025; inferred from the human pair; PMID 30124466

Receptor: STAB2